Monobactam biosynthesis - Brucepastera parasyntrophica
KEGG pathway bpaa00261
Organism: Brucepastera parasyntrophica (Prokaryotes > Bacteria > Spirochaetota > Brucepastera)
Projected from a reference pathway through KEGG orthologs, so not all of it need apply to this organism.
Class: Metabolism > Biosynthesis of other secondary metabolites

Monobactams are beta-lactam antibiotics containing a monocyclic beta-lactam nucleus, which is structurally different from penicillin and cephalosporin core structures with another fused ring. This diagram shows biosynthesis of nocardicin A, a naturally occurring monobactam, via the pentapeptide formed by condensation of L-4-hydroxyphenylglycine (L-pHPG), L-arginine and L-serine. Other naturally occurring monobactams are also shown but the biosynthetic pathway is not yet fully characterized. Sulfazecin and other 3-aminomonobactamic acid derivatives are derived from serine or threonine, and tabtoxinine-beta-lactam is a phytotoxin. Aztreonam, a synthetic monobactam originally isolated as SQ 26,180 from Chromobacterium violaceum, is the first clinically used monobactam.

## Reactions
* L-Aspartate => 4-Phospho-L-aspartate. ATP + L-Aspartate <=> ADP + 4-Phospho-L-aspartate (R00480, EC 2.7.2.4). Catalysed by bifunctional aspartokinase / homoserine dehydrogenase 1: thrA (K7I13_03275).
* Pyruvate + L-Aspartate 4-semialdehyde => (2S,4S)-4-Hydroxy-2,3,4,5-tetrahydrodipicolinate. L-Aspartate 4-semialdehyde + Pyruvate <=> (2S,4S)-4-Hydroxy-2,3,4,5-tetrahydrodipicolinate + H2O (R10147, EC 4.3.3.7). Catalysed by 4-hydroxy-tetrahydrodipicolinate synthase: dapA (K7I13_04330).
* (2S,4S)-4-Hydroxy-2,3,4,5-tetrahydrodipicolinate => 2,3,4,5-Tetrahydrodipicolinate. 2,3,4,5-Tetrahydrodipicolinate + NAD+ + H2O <=> (2S,4S)-4-Hydroxy-2,3,4,5-tetrahydrodipicolinate + NADH + H+ (R04198, EC 1.17.1.8). Catalysed by 4-hydroxy-tetrahydrodipicolinate reductase: dapB (K7I13_14760).
* (2S,4S)-4-Hydroxy-2,3,4,5-tetrahydrodipicolinate => 2,3,4,5-Tetrahydrodipicolinate. 2,3,4,5-Tetrahydrodipicolinate + NADP+ + H2O <=> (2S,4S)-4-Hydroxy-2,3,4,5-tetrahydrodipicolinate + NADPH + H+ (R04199, EC 1.17.1.8). Catalysed by 4-hydroxy-tetrahydrodipicolinate reductase: dapB.

## Other genes on the map
* asd (K7I13_04325): aspartate-semialdehyde dehydrogenase [K00133; EC 1.2.1.11]
